Organism: Arabidopsis thaliana
Source: MapMan bin assignment (PLAZA 5.0)

Genes assigned to this bin (1):
- PSD (ARM repeat superfamily protein)

MapMan bin: Protein translocation > nucleus > nucleocytoplasmic transport > cargo receptor activities > export karyopherin (XPO3/XPOT)
Identifier: 23.5.1.2.11
Parent bin: Protein translocation > nucleus > nucleocytoplasmic transport > cargo receptor activities
